Ether lipid biosynthesis in Phaethon lepturus

Class: Glycerolipid metabolism. Proteins placed by automatic annotation (unreviewed entries).

Member: alkylglycerone-phosphate synthase (EC 2.5.1.26). Genes: N335_03143 (A0A091TME8)
  a long chain fatty alcohol + a 1-acylglycerone 3-phosphate = a 1-O-alkylglycerone 3-phosphate + a long-chain fatty acid + H(+) [RHEA:36171]
  1-hexadecanoylglycerone 3-phosphate + a long-chain fatty acid = a 1-acylglycerone 3-phosphate + hexadecanoate [RHEA:40727]
  1-hexadecanoylglycerone 3-phosphate + hexadecan-1-ol = 1-O-hexadecylglycerone 3-phosphate + hexadecanoate + H(+) [RHEA:40659]
